Organism: Streptomyces asoensis. Proteins placed by automatic annotation (unreviewed entries).

Other members. Genes: G9272_23795 (A0A6M4WTG4)

Pathway: xylan degradation (glycan degradation) in Streptomyces asoensis.
